# Bacterial secretion system - Acinetobacter nosocomialis
KEGG pathway ano03070
Organism: Acinetobacter nosocomialis (Prokaryotes > Bacteria > other Gammaproteobacteria > Acinetobacter)
Genes are placed on KEGG's reference pathway by orthology. The organism may not use every step.
Class: Environmental Information Processing > Membrane transport

Genes
  RR32_04695: transporter [K12340]
  RR32_16785: RND transporter [K12340]
  RR32_16715: general secretion pathway protein GspD [K02453]
  RR32_16720: general secretion pathway protein [K02452]
  RR32_16220: general secretion pathway protein GspF [K02455]
  RR32_10075: general secretion pathway protein GspG [K02456]
  RR32_16215: general secretion pathway protein GspG [K02456]
  RR32_10070: general secretion pathway protein GspI [K02458]
  RR32_10065: general secretion pathway protein GspJ [K02459]
  RR32_10060: general secretion pathway protein GspK [K02460]
  RR32_06350: general secretion pathway protein GspL [K02461]
  RR32_06160: type II secretion system protein E [K02454; EC 7.4.2.8]
  RR32_14980: general secretion pathway protein GspE [K02454; EC 7.4.2.8]
  secD (RR32_02825): preprotein translocase subunit SecD [K03072]
  RR32_02820: preprotein translocase subunit SecF [K03074]
  RR32_16665: preprotein translocase subunit SecE [K03073]
  RR32_16420: preprotein translocase subunit SecG [K03075]
  secY (RR32_02285): preprotein translocase subunit SecY [K03076]
  RR32_02830: preprotein translocase subunit YajC [K03210]
  RR32_18140: membrane protein insertase [K03217]
  secA (RR32_03075): preprotein translocase subunit SecA [K03070; EC 7.4.2.8]
  RR32_08190: cell division protein FtsY [K03110]
  RR32_15505: preprotein translocase subunit SecB [K03071]
  RR32_14230: RNA-binding protein [K03106; EC 3.6.5.4]
  RR32_15705: preprotein translocase subunit TatA [K03116]
  RR32_15710: preprotein translocase subunit TatB [K03117]
  RR32_15715: preprotein translocase [K03118]
  RR32_18825: transglycosylase [K03194]
  RR32_18820: conjugal transfer protein TrbC [K03197]
  RR32_18815: type IV secretory pathway, VirB3-like protein [K03198]
  RR32_18795: P-type DNA transfer protein VirB5 [K03200]
  RR32_19165: type IV secretion protein [K03200]
  RR32_18785: conjugal transfer protein [K03204]
  RR32_19220: P-type conjugative transfer protein VirB9 [K03204]
  RR32_18800: hypothetical protein [K03201]
  RR32_19230: conjugal transfer protein TrbL [K03201]
  RR32_19225: hypothetical protein [K03203]
  RR32_18780: conjugal transfer protein TrbI [K03195]
  RR32_19215: hypothetical protein [K03195]
  RR32_18810: type IV secretion protein VirB4 [K03199; EC 7.4.2.8]
  RR32_19170: type IV secretion system protein VirB4 [K03199; EC 7.4.2.8]
  RR32_18775: ATPase P [K03196; EC 7.4.2.8]
  RR32_19210: haloacid dehalogenase [K03196; EC 7.4.2.8]
  RR32_18770: conjugal transfer protein [K03205; EC 7.4.2.8]
  RR32_11820: hypothetical protein [K11904]
  RR32_17615: hypothetical protein [K11904]
  RR32_11510: hypothetical protein [K11892]
  RR32_11525: ATPase [K11907]
